Histidine metabolism - Planococcus glaciei
KEGG pathway pgq00340
Organism: Planococcus glaciei (Prokaryotes > Bacteria > Bacilli > Planococcus)
Projected from a reference pathway through KEGG orthologs, so not all of it need apply to this organism.
Class: Metabolism > Amino acid metabolism

Histidine biosynthesis, PRPP => histidine (module M00026, partly present)
Step 1: 5-Phospho-alpha-D-ribose 1-diphosphate <=> 1-(5-Phospho-D-ribosyl)-ATP. 1-(5-Phospho-D-ribosyl)-ATP + Diphosphate <=> ATP + 5-Phospho-alpha-D-ribose 1-diphosphate (R01071, EC 2.4.2.17). Catalysed by ATP phosphoribosyltransferase: FK545_13675.
Step 2: 1-(5-Phospho-D-ribosyl)-ATP => Phosphoribosyl-AMP. 1-(5-Phospho-D-ribosyl)-ATP + H2O <=> Phosphoribosyl-AMP + Diphosphate (R04035, EC 3.6.1.31). Catalysed by phosphoribosyl-AMP cyclohydrolase / phosphoribosyl-ATP pyrophosphohydrolase: FK545_13705.
Step 3: Phosphoribosyl-AMP => 5-(5-Phospho-D-ribosylaminoformimino)-1-(5-phosphoribosyl)-imidazole-4-carboxamide. Phosphoribosyl-AMP + H2O <=> 5-(5-Phospho-D-ribosylaminoformimino)-1-(5-phosphoribosyl)-imidazole-4-carboxamide (R04037, EC 3.5.4.19). Catalysed by phosphoribosyl-AMP cyclohydrolase / phosphoribosyl-ATP pyrophosphohydrolase: FK545_13705.
Step 4: 5-(5-Phospho-D-ribosylaminoformimino)-1-(5-phosphoribosyl)-imidazole-4-carboxamide => N-(5'-Phospho-D-1'-ribulosylformimino)-5-amino-1-(5''-phospho-D-ribosyl)-4-imidazolecarboxamide. Reaction R04640. No gene is listed for this step.
Step 5: N-(5'-Phospho-D-1'-ribulosylformimino)-5-amino-1-(5''-phospho-D-ribosyl)-4-imidazolecarboxamide => D-erythro-1-(Imidazol-4-yl)glycerol 3-phosphate. N-(5'-Phospho-D-1'-ribulosylformimino)-5-amino-1-(5''-phospho-D-ribosyl)-4-imidazolecarboxamide + L-Glutamine <=> D-erythro-1-(Imidazol-4-yl)glycerol 3-phosphate + 1-(5'-Phosphoribosyl)-5-amino-4-imidazolecarboxamide + L-Glutamate (R04558, EC 4.3.2.10). Catalysed by imidazole glycerol-phosphate synthase subunit HisF: hisF (FK545_13700); imidazole glycerol-phosphate synthase subunit HisH: hisH (FK545_13690).
Step 6: D-erythro-1-(Imidazol-4-yl)glycerol 3-phosphate => 3-(Imidazol-4-yl)-2-oxopropyl phosphate. Reaction R03457. No gene is listed for this step.
Step 7: 3-(Imidazol-4-yl)-2-oxopropyl phosphate <=> L-Histidinol phosphate. L-Histidinol phosphate + 2-Oxoglutarate <=> 3-(Imidazol-4-yl)-2-oxopropyl phosphate + L-Glutamate (R03243, EC 2.6.1.9). Catalysed by histidinol-phosphate aminotransferase: FK545_08650.
Step 8: L-Histidinol phosphate => L-Histidinol. L-Histidinol phosphate + H2O <=> L-Histidinol + Orthophosphate (R03013, EC 3.1.3.15). Catalysed by histidinol-phosphatase (PHP family): hisJ (FK545_14645).
Step 9: L-Histidinol => L-Histidinal. L-Histidinol + NAD+ <=> L-Histidinal + NADH + H+ (R03012, EC 1.1.1.23). Catalysed by histidinol dehydrogenase: hisD (FK545_13680).
Step 10: L-Histidinal => L-Histidine. L-Histidinal + H2O + NAD+ <=> L-Histidine + NADH + H+ (R01163, EC 1.1.1.23). Catalysed by histidinol dehydrogenase: hisD.

Further reactions
- N-Formimino-L-glutamate => L-Glutamate. N-Formimino-L-glutamate + H2O <=> L-Glutamate + Formamide (R02285, EC 3.5.3.8). Catalysed by formiminoglutamase: FK545_11035.
- Imidazole-4-acetaldehyde => Imidazole-4-acetate. Imidazole-4-acetaldehyde + NAD+ + H2O <=> Imidazole-4-acetate + NADH + H+ (R04065, EC 1.2.1.3). Catalysed by aldehyde dehydrogenase (NAD+): FK545_01130.
